Molybdopterin biosynthesis in Patulibacter medicamentivorans

Class: Cofactor biosynthesis. Proteins placed by automatic annotation (unreviewed entries).

Member: molybdopterin molybdotransferase (EC 2.10.1.1). Genes: PAI11_11300 (H0E2W5)
  adenylyl-molybdopterin + molybdate = Mo-molybdopterin + AMP + H(+) [RHEA:35047]
Member: GTP 3',8-cyclase (EC 4.1.99.22). Genes: moaA (PAI11_11340, H0E2W9)
  GTP + AH2 + S-adenosyl-L-methionine = (8S)-3',8-cyclo-7,8-dihydroguanosine 5'-triphosphate + 5'-deoxyadenosine + L-methionine + A + H(+) [RHEA:49576]
